Organism: Legionella donaldsonii. Proteins placed by automatic annotation (unreviewed entries).

Member: glutathione gamma-glutamate hydrolase (EC 3.4.19.13); gamma-glutamyltransferase (EC 2.3.2.2). Genes: ggt (NCTC13292_02700, A0A378J962)
  glutathione + H2O = L-cysteinylglycine + L-glutamate [RHEA:28807]
  an S-substituted glutathione + H2O = an S-substituted L-cysteinylglycine + L-glutamate [RHEA:59468]
  an N-terminal (5-L-glutamyl)-[peptide] + an alpha-amino acid = 5-L-glutamyl amino acid + an N-terminal L-alpha-aminoacyl-[peptide] [RHEA:23904]

Pathway: glutathione metabolism (sulfur metabolism) in Legionella donaldsonii.
